16bestgem Ascophyllum nodosum MALE: gamma-glutamyl cycle
Organism: Ascophyllum nodosum
3 reactions and 7 genes.

1. RXN-6601
   glutathione + a proteinogenic amino acid → an α-(γ-L-glutamyl)-L-amino acid + L-cysteinylglycine  (cytosol)
   Genes: A_nodosum_M_contig21_53_1

2. gamma-glutamylcyclotransferase (GAMMA-GLUTAMYLCYCLOTRANSFERASE-RXN)
   an α-(γ-L-glutamyl)-L-amino acid → an L-amino acid + 5-oxo-L-proline  (cytosol)
   Genes: A_nodosum_M_contig3606_5_1

3. 5-Oxoproline amidohydrolase (ATP-hydrolysing) (5-OXOPROLINASE-ATP-HYDROLYSING-RXN)
   5-oxo-L-proline + 2 H2O + ATP → L-glutamate + phosphate + ADP + H+  (cytosol)
   Genes: (A_nodosum_M_contig2325_12_2) or (A_nodosum_M_contig368_25_4) or (A_nodosum_M_contig696_2_2) or (A_nodosum_M_contig918_5_4) or (A_nodosum_M_contig2745_2_1)

Genes: A_nodosum_M_contig2325_12_2, A_nodosum_M_contig368_25_4, A_nodosum_M_contig696_2_2, A_nodosum_M_contig918_5_4, A_nodosum_M_contig2745_2_1, A_nodosum_M_contig3606_5_1, A_nodosum_M_contig21_53_1